A KEGG organism pathway
Organism: Arvicanthis niloticus (African grass rat) (Eukaryotes > Animals > Mammals > Rodents)
Genes are placed on KEGG's reference pathway by orthology. The organism may not use every step.

Reaction sequence 1:
1) Choline => Choline phosphate. ATP + Choline <=> ADP + Choline phosphate (R01021, EC 2.7.1.32). Catalysed by choline/ethanolamine kinase: Chkb (117718599), Chka (117713409).
2) Choline phosphate => CDP-choline. CTP + Choline phosphate <=> Diphosphate + CDP-choline (R01890, EC 2.7.7.15). Catalysed by choline-phosphate cytidylyltransferase: Pcyt1a (117717760), Pcyt1b (117694814).
3) CDP-choline => Phosphatidylcholine. CDP-choline + 1,2-Diacyl-sn-glycerol <=> CMP + Phosphatidylcholine (R01321, EC 2.7.8.2). Catalysed by diacylglycerol cholinephosphotransferase: Chpt1 (117696274); choline/ethanolamine phosphotransferase: Cept1 (117706713).

Reaction sequence 2:
1) Phosphatidylethanolamine => Phosphatidyl-N-methylethanolamine. S-Adenosyl-L-methionine + Phosphatidylethanolamine <=> S-Adenosyl-L-homocysteine + Phosphatidyl-N-methylethanolamine (R02056, EC 2.1.1.17). Catalysed by phosphatidylethanolamine/phosphatidyl-N-methylethanolamine N-methyltransferase: Pemt (117710967).
2) Phosphatidyl-N-methylethanolamine => Phosphatidyl-N-dimethylethanolamine. S-Adenosyl-L-methionine + Phosphatidyl-N-methylethanolamine <=> S-Adenosyl-L-homocysteine + Phosphatidyl-N-dimethylethanolamine (R03424, EC 2.1.1.71). Catalysed by phosphatidylethanolamine/phosphatidyl-N-methylethanolamine N-methyltransferase: Pemt.
3) Phosphatidyl-N-dimethylethanolamine => Phosphatidylcholine. S-Adenosyl-L-methionine + Phosphatidyl-N-dimethylethanolamine <=> S-Adenosyl-L-homocysteine + Phosphatidylcholine (R01320, EC 2.1.1.71). Catalysed by phosphatidylethanolamine/phosphatidyl-N-methylethanolamine N-methyltransferase: Pemt.

Reaction sequence 3:
1) Ethanolamine => Ethanolamine phosphate. ATP + Ethanolamine <=> ADP + Ethanolamine phosphate (R01468, EC 2.7.1.82). Catalysed by ethanolamine kinase: Etnk1 (117715640), Etnk2 (117716270); choline/ethanolamine kinase: Chkb, Chka.
2) Ethanolamine phosphate => CDP-ethanolamine. CTP + Ethanolamine phosphate <=> Diphosphate + CDP-ethanolamine (R02038, EC 2.7.7.14). Catalysed by ethanolamine-phosphate cytidylyltransferase: Pcyt2 (117710075).
3) CDP-ethanolamine => Phosphatidylethanolamine. CDP-ethanolamine + 1,2-Diacyl-sn-glycerol <=> CMP + Phosphatidylethanolamine (R02057, EC 2.7.8.1). Catalysed by ethanolaminephosphotransferase: Selenoi (117716962); choline/ethanolamine phosphotransferase: Cept1.

Reaction sequence 4 (genes listed for only part of it):
1) Phosphatidate => CDP-diacylglycerol. CTP + Phosphatidate <=> Diphosphate + CDP-diacylglycerol (R01799, EC 2.7.7.41). Catalysed by phosphatidate cytidylyltransferase: Cds1 (117699912), Cds2 (117702642).
2) CDP-diacylglycerol => Phosphatidylserine. Reaction R01800. No gene is listed for this step.
3) Phosphatidylserine => Phosphatidylethanolamine. Phosphatidylserine <=> Phosphatidylethanolamine + CO2 (R02055, EC 4.1.1.65). Catalysed by phosphatidylserine decarboxylase: Pisd (117712516).

Further reactions:
  Choline => Acetylcholine. Acetyl-CoA + Choline <=> CoA + Acetylcholine (R01023, EC 2.3.1.6). Catalysed by choline O-acetyltransferase: Chat (117706056).
  Acetylcholine => Choline. Acetylcholine + H2O <=> Choline + Acetate (R01026, EC 3.1.1.7). Catalysed by acetylcholinesterase: Ache (117698235).
  Choline phosphate => Choline. Choline phosphate + H2O <=> Choline + Orthophosphate (R06871, EC 3.1.3.75). Catalysed by phosphoethanolamine/phosphocholine phosphatase: Phospho1 (117711708).
  Phosphatidylcholine => Phosphatidate. Phosphatidylcholine + H2O <=> Phosphatidate + Choline (R01310, EC 3.1.4.4). Catalysed by phospholipase D1/2: Pld1 (117707206), Pld2 (117710877); phospholipase D3/4: Pld4 (117697535), Pld3 (117706624).
  Phosphatidate => 1,2-Diacyl-sn-glycerol. Phosphatidate + H2O <=> 1,2-Diacyl-sn-glycerol + Orthophosphate (R02239, EC 3.1.3.4). Catalysed by phospholipid phosphatase: Plpp1 (117723770), Plpp3 (117708548), Plpp2 (117696280); phosphatidate phosphatase LPIN: Lpin1 (117716803), Lpin2 (117693195), Lpin3 (117703561); diacylglycerol diphosphate phosphatase / phosphatidate phosphatase: Plpp5 (117721907), Plpp4 (117713926).
  1,2-Diacyl-sn-glycerol => Phosphatidate. ATP + 1,2-Diacyl-sn-glycerol <=> ADP + Phosphatidate (R02240, EC 2.7.1.107). Catalysed by diacylglycerol kinase (ATP): Dgkd (117722524), Dgkq (117712545), Dgkh (117706125), Dgkb (117717031), Dgkg (117718161), Dgkz (117703032), Dgkk (117695239), Dgke (117710637), Dgki (117720856), Dgka (117696312).
  Phosphatidylcholine => 1-Acyl-sn-glycero-3-phosphocholine. Phosphatidylcholine + H2O <=> 1-Acyl-sn-glycero-3-phosphocholine + Fatty acid (R01315, EC 3.1.1.4). Catalysed by secretory phospholipase A2: Pla2g1b (117698243), Pla2g12a (117706562), Pla2g12b (117724889), Pla2g2d (117708164), Pla2g5 (117708642), Pla2g2a (117708643), Pla2g2f (117708930), Pla2g2c (117709431), Pla2g2e (117709444), 117709810, Pla2g3 (117713058); phospholipase B1, membrane-associated: Plb1 (117716957); cytosolic phospholipase A2: Pla2g4a (117716597), Pla2g4c (117700374), Pla2g4f (117703209), Pla2g4e (117703336), Pla2g4d (117704087), Pla2g4b (117704168); calcium-independent phospholipase A2: Pla2g6 (117718827); HRAS-like suppressor 3: 117706069.
  1-Acyl-sn-glycero-3-phosphocholine => Phosphatidylcholine. Acyl-CoA + 1-Acyl-sn-glycero-3-phosphocholine <=> CoA + Phosphatidylcholine (R01318, EC 2.3.1.23). Catalysed by lysophosphatidylcholine acyltransferase / lyso-PAF acetyltransferase: Lpcat2 (117723194), Lpcat1 (117723785), 117701833, 117713109; lysophospholipid acyltransferase: Lpcat4 (117704432); lysophospholipid acyltransferase 5: Lpcat3 (117715134).
  Phosphatidylcholine => 2-Acyl-sn-glycero-3-phosphocholine. Phosphatidylcholine + H2O <=> 2-Acyl-sn-glycero-3-phosphocholine + Fatty acid (R01316, EC 3.1.1.32). Catalysed by HRAS-like suppressor 3: 117706069.
  Phosphatidylcholine => 1-Acyl-sn-glycero-3-phosphocholine. Phosphatidylcholine + Sterol <=> 1-Acyl-sn-glycero-3-phosphocholine + Steryl ester (R02114, EC 2.3.1.43). Catalysed by lecithin-cholesterol acyltransferase: Lcat (117723192).
  1-Acyl-sn-glycero-3-phosphocholine => sn-Glycero-3-phosphocholine. 1-Acyl-sn-glycero-3-phosphocholine + H2O <=> sn-Glycero-3-phosphocholine + Fatty acid (R02746, EC 3.1.1.5). Catalysed by lysophospholipase I: Lypla1 (117698568); lysophospholipase III: Pla2g15 (117723349); phospholipase B1, membrane-associated: Plb1; lysophospholipid hydrolase: Pnpla6 (117697964), Pnpla7 (117710475).
  sn-Glycero-3-phosphocholine => sn-Glycerol 3-phosphate + Choline. sn-Glycero-3-phosphocholine + H2O <=> Choline + sn-Glycerol 3-phosphate (R01030, EC 3.1.4.2). Catalysed by glycerophosphocholine phosphodiesterase GPCPD1: Gpcpd1 (117703119).
  sn-Glycerol 3-phosphate <=> Glycerone phosphate. sn-Glycerol 3-phosphate + NAD+ <=> Glycerone phosphate + NADH + H+ (R00842, EC 1.1.1.8). Catalysed by glycerol-3-phosphate dehydrogenase (NAD+): Gpd1l (117693320), Gpd1 (117719141), 117720941.
  Glycerone phosphate => Acylglycerone phosphate. Acyl-CoA + Glycerone phosphate <=> CoA + Acylglycerone phosphate (R01013, EC 2.3.1.42). Catalysed by glyceronephosphate O-acyltransferase: Gnpat (117722936).
  1-Acyl-sn-glycerol 3-phosphate => Phosphatidate. Phosphatidate + CoA <=> 1-Acyl-sn-glycerol 3-phosphate + Acyl-CoA (R02241, EC 2.3.1.51). Catalysed by lysophosphatidate acyltransferase: Agpat1 (117724840), Agpat2 (117711118); lysocardiolipin and lysophospholipid acyltransferase: Lclat1 (117717190); lysophospholipid acyltransferase 1/2: Mboat2 (117717306), Mboat1 (117714033); lysophosphatidic acid acyltransferase / lysophosphatidylinositol acyltransferase: Agpat3 (117724567), Agpat4 (117700049); lysophosphatidiate acyltransferase: Agpat5 (117721787).
  sn-Glycerol 3-phosphate <=> Glycerone phosphate. sn-Glycerol 3-phosphate + FAD <=> Glycerone phosphate + FADH2 (R00848, EC 1.1.5.3). Catalysed by glycerol-3-phosphate dehydrogenase: Gpd2 (117703479).
  sn-Glycerol 3-phosphate => 1-Acyl-sn-glycerol 3-phosphate. sn-Glycerol 3-phosphate + Acyl-CoA <=> 1-Acyl-sn-glycerol 3-phosphate + CoA (R00851, EC 2.3.1.15). Catalysed by glycerol-3-phosphate O-acyltransferase 1/2: Gpat2 (117703913), Gpam (117710700); glycerol-3-phosphate O-acyltransferase 3/4: Gpat3 (117699765), Gpat4 (117721288).
  CDP-glycerol => sn-Glycerol 3-phosphate. CDP-glycerol + H2O <=> CMP + sn-Glycerol 3-phosphate (R00855, EC 3.6.1.16). Catalysed by manganese-dependent ADP-ribose/CDP-alcohol diphosphatase: Adprm (117710164).
  Phosphatidylcholine => Phosphatidylserine. Phosphatidylcholine + L-Serine <=> Phosphatidylserine + Choline (R07377). Catalysed by phosphatidylserine synthase 1: Ptdss1 (117718619).
  Phosphatidylserine => 2-Acyl-sn-glycero-3-phosphoserine. Phosphatidylserine + H2O <=> 2-Acyl-sn-glycero-3-phosphoserine + Fatty acid (R04034, EC 3.1.1.111, 3.1.1.32). Catalysed by phosphatidylserine sn-1 acylhydrolase: Pla1a (117717863); HRAS-like suppressor 3: 117706069.
  2-Acyl-sn-glycero-3-phosphocholine => sn-Glycero-3-phosphocholine. 2-Acyl-sn-glycero-3-phosphocholine + H2O <=> sn-Glycero-3-phosphocholine + Fatty acid (R02747, EC 3.1.1.5). Catalysed by lysophospholipase II: Lypla2 (117708600); phospholipase B1, membrane-associated: Plb1; lysophospholipid hydrolase: Pnpla6, Pnpla7.
  Phosphatidylethanolamine => Phosphatidate. Phosphatidylethanolamine + H2O <=> Ethanolamine + Phosphatidate (R02051, EC 3.1.4.4). Catalysed by phospholipase D1/2: Pld1, Pld2; phospholipase D3/4: Pld4, Pld3.
  Ethanolamine phosphate => Acetaldehyde. Ethanolamine phosphate + H2O <=> Acetaldehyde + Ammonia + Orthophosphate (R00748, EC 4.2.3.2). Catalysed by ethanolamine-phosphate phospho-lyase: Etnppl (117707637).
  Ethanolamine phosphate => Ethanolamine. Ethanolamine phosphate + H2O <=> Ethanolamine + Orthophosphate (R06870, EC 3.1.3.75). Catalysed by phosphoethanolamine/phosphocholine phosphatase: Phospho1.
  Phosphatidylethanolamine => 1-Acyl-sn-glycero-3-phosphoethanolamine. Phosphatidylethanolamine + H2O <=> 1-Acyl-sn-glycero-3-phosphoethanolamine + Fatty acid (R02053, EC 3.1.1.4). Catalysed by secretory phospholipase A2: Pla2g1b, Pla2g12a, Pla2g12b, Pla2g2d, Pla2g5, Pla2g2a, Pla2g2f, Pla2g2c, Pla2g2e, 117709810, Pla2g3; phospholipase B1, membrane-associated: Plb1; cytosolic phospholipase A2: Pla2g4a, Pla2g4c, Pla2g4f, Pla2g4e, Pla2g4d, Pla2g4b; calcium-independent phospholipase A2: Pla2g6; HRAS-like suppressor 3: 117706069.
  1-Acyl-sn-glycero-3-phosphoethanolamine => sn-Glycero-3-phosphoethanolamine. 1-Acyl-sn-glycero-3-phosphoethanolamine + H2O <=> Fatty acid + sn-Glycero-3-phosphoethanolamine (R03416, EC 3.1.1.5). Catalysed by lysophospholipase I: Lypla1; phospholipase B1, membrane-associated: Plb1; lysophospholipid hydrolase: Pnpla6, Pnpla7.
  sn-Glycero-3-phosphoethanolamine => Ethanolamine + sn-Glycerol 3-phosphate. sn-Glycero-3-phosphoethanolamine + H2O <=> Ethanolamine + sn-Glycerol 3-phosphate (R01470, EC 3.1.4.2). Catalysed by glycerophosphocholine phosphodiesterase GPCPD1: Gpcpd1.
  1-Acyl-sn-glycero-3-phosphoethanolamine => Phosphatidylethanolamine. Phosphatidylethanolamine + CoA <=> 1-Acyl-sn-glycero-3-phosphoethanolamine + Acyl-CoA (R04480, EC 2.3.1.23). Catalysed by lysophospholipid acyltransferase: Lpcat4; lysophospholipid acyltransferase 5: Lpcat3; lysophospholipid acyltransferase 1/2: Mboat2, Mboat1.
  Phosphatidylethanolamine => 2-Acyl-sn-glycero-3-phosphoethanolamine. Phosphatidylethanolamine + H2O <=> 2-Acyl-sn-glycero-3-phosphoethanolamine + Fatty acid (R02054, EC 3.1.1.32). Catalysed by HRAS-like suppressor 3: 117706069.
  2-Acyl-sn-glycero-3-phosphoethanolamine => sn-Glycero-3-phosphoethanolamine. 2-Acyl-sn-glycero-3-phosphoethanolamine + H2O <=> Fatty acid + sn-Glycero-3-phosphoethanolamine (R03417, EC 3.1.1.5). Catalysed by lysophospholipase II: Lypla2; phospholipase B1, membrane-associated: Plb1; lysophospholipid hydrolase: Pnpla6, Pnpla7.
  Phosphatidylethanolamine => Phosphatidylserine. Phosphatidylethanolamine + L-Serine <=> Phosphatidylserine + Ethanolamine (R07376, EC 2.7.8.29). Catalysed by phosphatidylserine synthase 2: Ptdss2 (117721731).
  CDP-diacylglycerol => Phosphatidylglycerophosphate. CDP-diacylglycerol + sn-Glycerol 3-phosphate <=> CMP + Phosphatidylglycerophosphate (R01801, EC 2.7.8.5). Catalysed by CDP-diacylglycerol---glycerol-3-phosphate 3-phosphatidyltransferase: Pgs1 (117710187).
  CDP-diacylglycerol + Phosphatidylglycerol => Cardiolipin. Phosphatidylglycerol + CDP-diacylglycerol <=> Cardiolipin + CMP (R02030, EC 2.7.8.41). Catalysed by cardiolipin synthase (CMP-forming): Crls1 (117704568).
  Monolysocardiolipin => Cardiolipin. Acyl-CoA + Monolysocardiolipin <=> CoA + Cardiolipin (R09037, EC 2.3.1.-). Catalysed by monolysocardiolipin acyltransferase: Tafazzin (117694125); lysocardiolipin and lysophospholipid acyltransferase: Lclat1.
  CDP-diacylglycerol => 1-Phosphatidyl-D-myo-inositol. CDP-diacylglycerol + myo-Inositol <=> CMP + 1-Phosphatidyl-D-myo-inositol (R01802, EC 2.7.8.11). Catalysed by CDP-diacylglycerol--inositol 3-phosphatidyltransferase: Cdipt (117717954).
  1-Acylglycerophosphoinositol => 1-Phosphatidyl-D-myo-inositol. Acyl-CoA + 1-Acylglycerophosphoinositol <=> CoA + 1-Phosphatidyl-D-myo-inositol (R09034, EC 2.3.1.-). Catalysed by lysocardiolipin and lysophospholipid acyltransferase: Lclat1; lysophospholipid acyltransferase 7: Mboat7 (117700977); lysophosphatidic acid acyltransferase / lysophosphatidylinositol acyltransferase: Agpat3, Agpat4.
  1-Acyl-sn-glycero-3-phosphoserine => Phosphatidylserine. Acyl-CoA + 1-Acyl-sn-glycero-3-phosphoserine <=> CoA + Phosphatidylserine (R09035, EC 2.3.1.-). Catalysed by lysophospholipid acyltransferase: Lpcat4; lysophospholipid acyltransferase 5: Lpcat3; lysophospholipid acyltransferase 1/2: Mboat2, Mboat1.
  1-Acyl-sn-glycero-3-phosphoglycerol => Phosphatidylglycerol. Acyl-CoA + 1-Acyl-sn-glycero-3-phosphoglycerol <=> CoA + Phosphatidylglycerol (R09036, EC 2.3.1.-). Catalysed by lysophosphatidylcholine acyltransferase / lyso-PAF acetyltransferase: Lpcat2, Lpcat1, 117701833, 117713109; lysophospholipid acyltransferase: Lpcat4; lysocardiolipin and lysophospholipid acyltransferase: Lclat1; lysophosphatidylglycerol acyltransferase 1: Lpgat1 (117715968).

Compounds on the reference map, across all species:
Acyl-CoA; L-Serine; Acetaldehyde; sn-Glycerol 3-phosphate; Glycerone phosphate; Choline; Phosphatidylcholine; Ethanolamine; CDP-diacylglycerol; CDP-choline; Phosphatidylglycerol; Ethanolamine phosphate; Phosphatidylethanolamine; Phosphatidate; CDP-glycerol; CDP-ethanolamine; Choline phosphate; sn-Glycerol 1-phosphate; 1,2-Diacyl-sn-glycerol; sn-Glycero-3-phosphocholine; 1-Acyl-sn-glycerol 3-phosphate; 1-Phosphatidyl-D-myo-inositol; N-Methylethanolamine phosphate; sn-Glycero-3-phosphoethanolamine; Phosphatidyl-N-methylethanolamine; Acetylcholine; Phosphatidylserine; Acylglycerone phosphate; 1-Acylglycerophosphoinositol; L-Serine-phosphoethanolamine; Phosphatidylglycerophosphate; 2-Acyl-sn-glycerol 3-phosphate; 1-Acyl-sn-glycero-3-phosphocholine; 2-Acyl-sn-glycero-3-phosphocholine; Phosphatidyl-N-dimethylethanolamine; 1-Acyl-sn-glycero-3-phosphoethanolamine; 3-(O-Geranylgeranyl)-sn-glycerol 1-phosphate; 2,3-Bis-(O-geranylgeranyl)-sn-glycerol 1-phosphate; 2-Acyl-sn-glycero-3-phosphoethanolamine; 2-Acyl-sn-glycero-3-phosphoserine; Aminoacyl-phosphatidylglycerol; Cardiolipin; Triethanolamine; Diethanolamine; Phosphodimethylethanolamine; CDP-2,3-bis-(O-geranylgeranyl)-sn-glycerol; 1-Acyl-sn-glycero-3-phosphoserine; 1-Acyl-sn-glycero-3-phosphoglycerol; Monolysocardiolipin; Diacylglycerylhomoserine; Diacylglyceryl-N,N,N-trimethylhomoserine; 2,3-Bis-(O-geranylgeranyl)-sn-glycero-1-phospho-L-serine; 2,3-Bis-(O-phytanyl)-sn-glycerol 1-phosphate; Heptaprenylglyceryl phosphate; Heptaprenylglycerol; Diacetylheptaprenylglycerol

Name of this pathway: Glycerophospholipid metabolism - Arvicanthis niloticus (African grass rat)
KEGG pathway anu00564
Class: Metabolism > Lipid metabolism

Modules complete in this genome:
  Phosphatidylcholine (PC) biosynthesis, choline => PC (M00090)
  Phosphatidylcholine (PC) biosynthesis, PE => PC (M00091)
  Phosphatidylethanolamine (PE) biosynthesis, ethanolamine => PE (M00092)

Related pathways:
  Glycolysis / Gluconeogenesis; Glycine, serine and threonine metabolism; Glycerolipid metabolism; Inositol phosphate metabolism; Glycosylphosphatidylinositol (GPI)-anchor biosynthesis; Ether lipid metabolism; Pyruvate metabolism
